Organism: Frondihabitans PAMC 28766 SR6, genome GCF_001577365.1 (Actinomycetota); 4 of 10 orthologous groups of one pathway present.

- AceF, Pyruvate/2-oxoglutarate dehydrogenase complex, dihydrolipoamide acyltransferase (E2) component (COG0508; EC 2.3.1.12): AX769_RS02915 (WP_066275779.1, 449 aa), AX769_RS13415 (WP_066280186.1, 510 aa), AX769_RS15150 (WP_239451810.1, 1254 aa)
  N(6)-[(R)-dihydrolipoyl]-L-lysyl-[protein] + acetyl-CoA = N(6)-[(R)-S(8)-acetyldihydrolipoyl]-L-lysyl-[protein] + CoA
- AcoA, TPP-dependent pyruvate or acetoin dehydrogenase subunit alpha (COG1071; EC 1.2.4.1): AX769_RS02930 (WP_239452077.1, 345 aa)
  N(6)-[(R)-lipoyl]-L-lysyl-[protein] + pyruvate + H(+) = N(6)-[(R)-S(8)-acetyldihydrolipoyl]-L-lysyl-[protein] + CO2
- AceE, Pyruvate dehydrogenase complex, dehydrogenase (E1) component (COG2609; EC 1.2.4.1): AX769_RS13720 (WP_066280321.1, 914 aa)
  N(6)-[(R)-lipoyl]-L-lysyl-[protein] + pyruvate + H(+) = N(6)-[(R)-S(8)-acetyldihydrolipoyl]-L-lysyl-[protein] + CO2
- PDC1, TPP-dependent 2-oxoacid decarboxylase, includes indolepyruvate decarboxylase (COG3961; EC 4.1.1.1): AX769_RS09765 (WP_066278657.1, 570 aa)
  a 2-oxocarboxylate + H(+) = an aldehyde + CO2
Not found in this genome: AcoB (COG0022), PorA (COG0674), PorB (COG1013), PorG (COG1014), PorD (COG1144), PflD (COG1882)

Pathway or system: Pyruvate oxidation.
